A KEGG organism pathway
Organism: Anoxybacteroides amylolyticum (Prokaryotes > Bacteria > Bacilli > Anoxybacteroides)
The steps and any description are KEGG's general ones. This genome's genes are matched to them by orthology.

Genes
nth (GFC30_2360): endonuclease III [K10773; EC 3.2.2.-, 4.2.99.18]
ung (GFC30_297): uracil-DNA glycosylase [K03648; EC 3.2.2.27]
mutY (GFC30_880): A/G-specific adenine glycosylase [K03575; EC 3.2.2.31]
mutM (GFC30_3036): DNA-formamidopyrimidine glycosylase [K10563; EC 3.2.2.23, 4.2.99.18]
GFC30_848: hhH-GPD superbase excision DNA repair family protein [K01247; EC 3.2.2.21]
GFC30_2669: putative endonuclease 4 [K01151; EC 3.1.21.2]
polA (GFC30_3037): DNA polymerase I [K02335; EC 2.7.7.7]
recJ (GFC30_2834): single-stranded-DNA-specific exonuclease RecJ [K07462; EC 3.1.-.-]
ligA (GFC30_713): DNA ligase, NAD-dependent [K01972; EC 6.5.1.2]

The pathway described above: Base excision repair - Anoxybacteroides amylolyticum
KEGG pathway aamy03410
Class: Genetic Information Processing > Replication and repair

Base excision repair (BER) is the predominant DNA damage repair pathway for the processing of small base lesions, derived from oxidation and alkylation damages. BER is normally defined as DNA repair initiated by lesion-specific DNA glycosylases and completed by either of the two sub-pathways: short-patch BER where only one nucleotide is replaced and long-patch BER where 2-13 nucleotides are replaced. Each sub-pathway of BER relies on the formation of protein complexes that assemble at the site of the DNA lesion and facilitate repair in a coordinated fashion. This process of complex formation appears to provide an increase in specificity and efficiency to the BER pathway, thereby facilitating the maintenance of genome integrity by preventing the accumulation of highly toxic repair intermediates.
